Target: A0A8I6A8J5
Organism: Rattus norvegicus (translated from human by orthology)
Identifier: A0A8I6A8J5

Regulation collected from pathway and interaction resources:
- Signalling regulators without a cited paper, each inhibits A0A8I6A8J5: Snca [Wang]
- Foxp3 regulates transcription of A0A8I6A8J5 [HTRIdb; PMID 20554955]
- Binding partners, no direction known: A0A8I5ZNE7 [HINT, Wang; PMID 19615732, 26496610, 27342858, 27428775, 27791164, 28292943, 29636472, 30479383, 33961781, 35477760, 35858375]; A0A8I6ADL0 [HINT, Wang; PMID 19615732, 26496610, 27342858, 27428775, 27791164, 28292943, 28541292, 29636472, 30479383, 32783951, 35477760, 35858375]; A6JUD4 [HINT, Wang; PMID 19490896, 33961781]; A6JWF9 [HINT, Wang; PMID 19615732, 26496610, 27342858, 27428775, 27791164, 28292943, 28541292, 29636472, 30479383, 32783951, 35477760, 35858375]; A6K5A1 [HINT, Wang; PMID 19615732, 26496610, 27791164, 29636472, 30479383, 35477760, 35858375]; A6KDZ6 [HINT, Wang; PMID 26496610, 27428775, 27791164, 28292943, 28541292, 29636472, 30479383, 32783951, 35477760, 35858375]; Adrm1 [HINT, HPRD, Wang; PMID 17139257, 26496610, 33961781]; Mitf [BioGRID, Lit-BM-17, NetPath; PMID 20058232]; Psmc1 [HINT, Wang; PMID 19615732, 26496610, 27791164, 29636472, 30479383, 32783951, 35477760]; Psmc3 [HINT, Wang; PMID 26496610, 27791164, 29636472, 30479383, 32783951, 33961781, 35477760, 35858375]; Psmc4 [HINT, Wang; PMID 26496610, 27428775, 27791164, 28292943, 28541292, 29636472, 30479383, 32783951, 33961781, 35271311, 35477760, 35858375]; Psmc5 [HINT, Wang; PMID 26496610, 27791164, 28292943, 28541292, 29636472, 30479383, 32783951, 33961781, 35477760, 35858375]; Psmd10 [HINT, Wang; PMID 19615732, 26496610, 33961781]; Psmd11 [HINT, Wang; PMID 19615732, 26496610, 27342858, 27428775, 27791164, 28292943, 28541292, 29636472, 30479383, 32783951, 35477760, 35858375]; Psmd12 [HINT, Wang; PMID 19615732, 26496610, 27342858, 27428775, 27791164, 28292943, 28541292, 29636472, 30479383, 32783951, 33961781, 35271311, 35477760, 35858375]; Psmd13 [HINT, IntAct, SPIKE, Wang; PMID 17353931, 26496610, 27342858, 27428775, 27791164, 28292943, 29636472, 30479383, 32783951, 33961781, 35477760, 35858375]; Psmd2 [HINT, Wang; PMID 26496610, 33961781]; Psmd4 [HINT, Wang; PMID 26496610, 27342858, 27428775, 27791164, 28292943, 29636472, 30479383, 32783951, 33961781, 35477760, 35858375]; Psmd6 [HINT, IntAct, SPIKE, Wang; PMID 17353931, 19615732, 26496610, 27791164, 28292943, 29636472, 30479383, 32783951, 17145710]; Psmd7 [HINT, HuRI, IntAct, Wang; PMID 19615732, 26496610, 27342858, 27428775, 27791164, 28292943, 28541292, 29636472, 30479383, 32783951, 33961781, 35477760, 35858375, 25416956, 32296183]; Psmd8 [HINT, Wang; PMID 19615732, 26496610, 27342858, 27428775, 27791164, 28292943, 28541292, 29636472, 30479383, 32783951, 35477760, 35858375]; Rad23b [SPIKE, Wang; PMID 16713569]; Uchl5 [HINT, Wang; PMID 18922472, 19490896, 19615732, 26496610, 33961781]